Amino acids and related molecules in Conexibacter woesei DSM 14684
Subsystem of EMBL GEMs Conexibacter woesei DSM 14684, a genome-scale metabolic model of Conexibacter woesei DSM 14684. It holds 10 reactions and 10 genes.
The model file names no subsystems; reactions are grouped by the subsystem or pathway that their identifiers have in BiGG, VMH, KEGG or MetaCyc, so a group may be only a fragment of its pathway.

- N2-Acetyl-L-ornithine + H2O => Acetate + L Ornithine in the cytosol. Acetylornithine deacetylase (EC 3.5.1.14, 3.5.1.16), encoded by WP_012932296.1.
- Carbamoyl phosphate + L Ornithine <=> L-Citrulline + H+ + Phosphate in the cytosol. Ornithine carbamoyltransferase (EC 2.1.3.3), encoded by WP_012932264.1.
- L-Arginine + H2O => Urea + L Ornithine in the cytosol. Arginase (EC 3.5.3.1), encoded by WP_081425585.1.
- D-Alanyl-D-alanine + H2O => 2 D-Alanine in the extracellular space. D alanyl aminopeptidase (EC 3.4.13.22), encoded by WP_081425240.1.
- (R)-2,3-Dihydroxy-3-methylpentanoate => H2O + R 2 Oxo 3 methylpentanoate in the cytosol. Dihydroxy acid dehydratase  2 3 dihydroxy 3 methylpentanoate, encoded by WP_012935912.1.
- H2O + L-Isoleucine + NAD+ <=> H+ + NADH + Ammonium + R 2 Oxo 3 methylpentanoate in the cytosol. Isoleucine dehydrogenase (EC 1.4.1.20, 1.4.1.9), encoded by WP_012933723.1.
- D-erythro-1-(Imidazol-4-yl)glycerol 3-phosphate + H+ => H2O + 3-(Imidazol-4-yl)-2-oxopropyl phosphate in the cytosol. Imidazoleglycerol phosphate dehydratase (EC 4.2.1.19), encoded by WP_012934999.1.
- L-Glutamate + 3-(Imidazol-4-yl)-2-oxopropyl phosphate => 2-Oxoglutarate + H+ + L-Histidinol phosphate in the cytosol. Histidinol phosphate transaminase (EC 2.6.1.9), encoded by WP_012934998.1.
- H2O + 4-Imidazolone-5-propanoate => N-Formimidoyl-L-glutamate in the cytosol. Imidazolonepropionase (EC 3.5.2, 3.5.2.7), encoded by WP_081425413.1.
- H+ + H2O + 1-(5-Phosphoribosyl)-AMP => 1-(5-Phosphoribosyl)-5-[(5-phosphoribosylamino)methylideneamino]imidazole-4-carboxamide in the cytosol. Phosphoribosyl AMP cyclohydrolase (EC 3.5.4.19), encoded by WP_012934322.1.